A KEGG organism pathway
Organism: Xenorhabdus bovienii CS03 (Prokaryotes > Bacteria > Enterobacteria > Xenorhabdus)
Genes are placed on KEGG's reference pathway by orthology. The organism may not use every step.

Reactions:
  L-Aspartate => 4-Phospho-L-aspartate. ATP + L-Aspartate <=> ADP + 4-Phospho-L-aspartate (R00480, EC 2.7.2.4). Catalysed by aspartate kinase: lysC (XBW1_4127); bifunctional aspartokinase / homoserine dehydrogenase 1: thrA (XBW1_1098); bifunctional aspartokinase / homoserine dehydrogenase 2: metL (XBW1_4628).
  Sulfate => Adenylyl sulfate. ATP + Sulfate <=> Diphosphate + Adenylyl sulfate (R00529, EC 2.7.7.4). Catalysed by sulfate adenylyltransferase subunit 1: cysN (XBW1_4047); sulfate adenylyltransferase subunit 2: cysD (XBW1_4048).
  Pyruvate + L-Aspartate 4-semialdehyde => (2S,4S)-4-Hydroxy-2,3,4,5-tetrahydrodipicolinate. L-Aspartate 4-semialdehyde + Pyruvate <=> (2S,4S)-4-Hydroxy-2,3,4,5-tetrahydrodipicolinate + H2O (R10147, EC 4.3.3.7). Catalysed by 4-hydroxy-tetrahydrodipicolinate synthase: dapA (XBW1_2394).
  (2S,4S)-4-Hydroxy-2,3,4,5-tetrahydrodipicolinate => 2,3,4,5-Tetrahydrodipicolinate. 2,3,4,5-Tetrahydrodipicolinate + NAD+ + H2O <=> (2S,4S)-4-Hydroxy-2,3,4,5-tetrahydrodipicolinate + NADH + H+ (R04198, EC 1.17.1.8). Catalysed by 4-hydroxy-tetrahydrodipicolinate reductase: dapB (XBW1_1044).
  (2S,4S)-4-Hydroxy-2,3,4,5-tetrahydrodipicolinate => 2,3,4,5-Tetrahydrodipicolinate. 2,3,4,5-Tetrahydrodipicolinate + NADP+ + H2O <=> (2S,4S)-4-Hydroxy-2,3,4,5-tetrahydrodipicolinate + NADPH + H+ (R04199, EC 1.17.1.8). Catalysed by 4-hydroxy-tetrahydrodipicolinate reductase: dapB.

Other genes on the map:
  asd (XBW1_0012): Aspartate-semialdehyde dehydrogenase [K00133; EC 1.2.1.11]

Compounds on the reference map, across all species:
S-Adenosyl-L-methionine; Pyruvate; L-Aspartate; Sulfate; L-Arginine; L-Serine; L-Tyrosine; L-Threonine; Adenylyl sulfate; L-Aspartate 4-semialdehyde; Isonocardicin A; 3-(4-Hydroxyphenyl)pyruvate; Nocardicin E; Nocardicin A; 4-Phospho-L-aspartate; (S)-4-Hydroxymandelate; 4-Hydroxyphenylglyoxylate; 2,3,4,5-Tetrahydrodipicolinate; N-Acetyl-L-2-amino-6-oxopimelate; L-4-Hydroxyphenylglycine; SQ 26180; Nocardicin C; Isonocardicin C; Nocardicin G; (2S,4S)-4-Hydroxy-2,3,4,5-tetrahydrodipicolinate; C20911; C20912; C20913; C20914; C20915; C20916; Tabtoxin; Tabtoxinine-beta-lactam; Isotabtoxin; Tabtoxinine-delta-lactam; N1-Acetyl-tabtoxinine-beta-lactam; Sulfazecin; MM 42842; 3alpha-Hydroxy-3-aminoacylmonobactamic acid

Name of this pathway: Monobactam biosynthesis - Xenorhabdus bovienii CS03
KEGG pathway xbv00261
Class: Metabolism > Biosynthesis of other secondary metabolites

Monobactams are beta-lactam antibiotics containing a monocyclic beta-lactam nucleus, which is structurally different from penicillin and cephalosporin core structures with another fused ring. This diagram shows biosynthesis of nocardicin A, a naturally occurring monobactam, via the pentapeptide formed by condensation of L-4-hydroxyphenylglycine (L-pHPG), L-arginine and L-serine. Other naturally occurring monobactams are also shown but the biosynthetic pathway is not yet fully characterized. Sulfazecin and other 3-aminomonobactamic acid derivatives are derived from serine or threonine, and tabtoxinine-beta-lactam is a phytotoxin. Aztreonam, a synthetic monobactam originally isolated as SQ 26,180 from Chromobacterium violaceum, is the first clinically used monobactam.

Related pathways:
  Alanine, aspartate and glutamate metabolism; Glycine, serine and threonine metabolism; Lysine biosynthesis; Phenylalanine, tyrosine and tryptophan biosynthesis
